Organism: Loktanella fryxellensis. Proteins placed by automatic annotation (unreviewed entries).

Sub-pathway: L-glutamate from L-proline
Step 2 of 2: L-glutamate gamma-semialdehyde dehydrogenase (EC 1.2.1.88); proline dehydrogenase (EC 1.5.5.2). Genes: SAMN04488003_108160 (A0A1H8DIB8)
  L-glutamate 5-semialdehyde + NAD(+) + H2O = L-glutamate + NADH + 2 H(+) [RHEA:30235]
  L-proline + a quinone = (S)-1-pyrroline-5-carboxylate + a quinol + H(+) [RHEA:23784]

Pathway: L-proline degradation into L-glutamate (amino-acid degradation) in Loktanella fryxellensis.
